ECT2: predicted functional interactions
Reactome functional interaction network. Organism: Homo sapiens.

- ECT2 has a predicted functional interaction (classifier score) with ACTL6A (0.91), ANLN (0.97), ARHGAP11A (0.95), ASPM (0.97), AURKA (0.93), AURKB (0.94), BIRC5 (0.93), BLM (0.96), BRCA1 (0.93), BUB1 (0.97), BUB1B (0.96), CAND1 (0.92), CCDC91 (0.91), CCNA2 (0.96), CCNB1 (0.94), CCNB2 (0.95), CDC20 (0.90), CDC42 (0.91), CDC6 (0.90), CDCA2 (0.91), CDCA8 (0.96), CDK1 (0.98), CENPA (0.91), CENPE (0.96), CENPF (0.96), CEP55 (0.98), CHERP (0.88), CIT (0.94), CKAP2 (0.93), CKAP5 (0.90), CLSPN (0.92), COPA (0.88), CORO1C (0.89), DDX21 (0.89), DEPDC1 (0.96), DEPDC1B (0.93), DHX15 (0.90), ELAVL1 (0.88), ERCC6L (0.95), FBXO5 (0.94), FLNA (0.91), FOXM1 (0.89), FUS (0.91), GNAI3 (0.88), GPSM2 (0.91), HNRNPU (0.88), HSBP1 (0.88), HSP90AA1 (0.88), HSP90B1 (0.88), INCENP (0.93), IPO5 (0.90), IQGAP1 (0.92), KIF11 (0.96), KIF14 (0.98), KIF18A (0.96), KIF18B (0.91), KIF20A (0.95), KIF20B (0.91), KIF23 (0.98), KIF2C (0.94), KIF4A (0.97), KIFC1 (0.93), KNL1 (0.93), KPNA2 (0.98), KPNB1 (0.92), MAD2L1 (0.96), MELK (0.96), MKI67 (0.88), NCAPD2 (0.96), NCAPD3 (0.88), NCAPG (0.95), NCAPG2 (0.95), NCAPH (0.97), NDC1 (0.90), NDC80 (0.93), NEK2 (0.97), NUF2 (0.93), NUMA1 (0.89), NUP107 (0.89), NUP155 (0.92), NUP188 (0.93), NUP93 (0.93), NUSAP1 (0.96), PARP1 (0.94), PDCD6IP (0.89), PELO (0.91), PLK4 (0.89), POLQ (0.94), PRC1 (0.96), PRKDC (0.90), RACGAP1 (0.98), RAD51 (0.90), RAD51AP1 (0.96), RPS3 (0.88), RUVBL1 (0.88), SEPTIN2 (0.88), SGO1 (0.94), SGO2 (0.94), SKA3 (0.95), SMC2 (0.92), SMC4 (0.89), SPAG5 (0.94), SPC25 (0.92), SUV39H2 (0.88), TIMELESS (0.92), TOP2A (0.98), TOP2B (0.88), TPX2 (0.95), TRIM28 (0.88), TRIP13 (0.97), VRK1 (0.90), ZWILCH (0.93), ZWINT (0.92).